Organism: Peptoclostridium litorale DSM 5388. Proteins placed by automatic annotation (unreviewed entries).

Sub-pathway: phosphatidylglycerol from CDP-diacylglycerol
Step 1 of 2: CDP-diacylglycerol--glycerol-3-phosphate 1-phosphatidyltransferase (EC 2.7.8.5). Genes: CLIT_2c02690 (A0A069RIQ9), pgsA (CLIT_11c02460, A0A069RLZ3)
  a CDP-1,2-diacyl-sn-glycerol + sn-glycerol 3-phosphate = a 1,2-diacyl-sn-glycero-3-phospho-(1'-sn-glycero-3'-phosphate) + CMP + H(+) [RHEA:12593]

Pathway: phosphatidylglycerol biosynthesis (phospholipid metabolism) in Peptoclostridium litorale DSM 5388.
